Protoporphyrin-IX biosynthesis in Drosophila ananassae

Class: Porphyrin-containing compound metabolism. Proteins placed by automatic annotation (unreviewed entries).

Sub-pathway: 5-aminolevulinate from glycine
Step 1 of 1: 5-aminolevulinate synthase (EC 2.3.1.37). Genes: Dana\GF12883 (GF12883, B3MCN9)
  succinyl-CoA + glycine + H(+) = 5-aminolevulinate + CO2 + CoA [RHEA:12921]

Sub-pathway: coproporphyrinogen-III from 5-aminolevulinate
Step 1 of 4: porphobilinogen synthase (EC 4.2.1.24). Genes: Dana\GF24991 (GF24991, B3M7U1)
  2 5-aminolevulinate = porphobilinogen + 2 H2O + H(+) [RHEA:24064]
Step 3 of 4: uroporphyrinogen-III synthase (EC 4.2.1.75). Genes: Dana\GF18540 (GF18540, B3M372), Dana\GF19123 (GF19123, B3MZH7)
  hydroxymethylbilane = uroporphyrinogen III + H2O [RHEA:18965]
Step 4 of 4: uroporphyrinogen decarboxylase (EC 4.1.1.37). Genes: Dana\GF12476 (GF12476, B3ME52)
  uroporphyrinogen III + 4 H(+) = coproporphyrinogen III + 4 CO2 [RHEA:19865]

Sub-pathway: protoporphyrin-IX from protoporphyrinogen-IX
Step 1 of 1: protoporphyrinogen oxidase (EC 1.3.3.4). Genes: Dana\GF17757 (GF17757, B3M044)
  protoporphyrinogen IX + 3 O2 = protoporphyrin IX + 3 H2O2 [RHEA:25576]

Not placed at a step:
Other members. Genes: Dana\GF24457 (GF24457, B3M516), Dana\GF15439 (GF15439, B3MKT0)
